One subsystem of AGORA2 Peptoniphilus lacrimalis 315 B, a genome-scale metabolic model of Peptoniphilus lacrimalis 315 B, version 2.01: 13 reactions and 3 genes.
Reactions are grouped by the subsystem they have in other AGORA2 strains.

1. 2-hydroxyglutarate dehydrogenase, EC 1.1.99.2
   2-Oxoglutarate + H+ + NADH ⇌ 2-hydroxyglutarate + NAD+  (cytoplasm)
   Genes: WP_004826149.1

2. (E)-Glutaconate CoA-transferase (2-hydroxyglutarate), EC 2.8.3.12
   2-hydroxyglutarate + Acetyl-CoA + H+ ⇌ 2-hydroxyglutaryl-CoA + Acetate  (cytoplasm)

3. 2-hydroxyglutaryl-CoA dehydratase
   2-hydroxyglutaryl-CoA → Glutaconoyl-CoA + H2O  (cytoplasm)

4. Glutaconyl-CoA decarboxylase, EC 4.1.1.70
   Glutaconoyl-CoA [cytoplasm] + Sodium [cytoplasm] → crotonoyl-CoA(4-) [cytoplasm] + CO2 [cytoplasm] + Sodium [extracellular]

5. acyl-CoA dehydrogenase (butanoyl-CoA)
   crotonoyl-CoA(4-) + H+ + NADH → Butanoyl-CoA + NAD+  (cytoplasm)

6. Butyryl-CoA:acetate CoA-transferase, EC 2.8.3.8
   Acetate + Butanoyl-CoA → Acetyl-CoA + Butyrate  (cytoplasm)

7. (E)-Glutaconate CoA-transferase (glutarate), EC 2.8.3.12
   Acetyl-CoA + Glutarate ⇌ Acetate + glutaryl-CoA(5-)  (cytoplasm)

8. Glutaryl-CoA dehydrogenase, EC 1.3.99.32
   FAD + glutaryl-CoA(5-) + H+ → FADH2 + Glutaconoyl-CoA  (cytoplasm)

9. Conversion of crotonoyl-CoA to butyryl-CoA by Bcd-Etf complex
   crotonoyl-CoA(4-) + Oxidized ferredoxin + 2 H+ + 2 NADH ⇌ Butanoyl-CoA + Reduced ferredoxin + 2 NAD+  (cytoplasm)

10. Ferredoxin:NAD oxidoreductase, generating a proton motive force, EC 1.18.1.3
   Reduced ferredoxin [cytoplasm] + NAD+ [cytoplasm] ⇌ Oxidized ferredoxin [cytoplasm] + H+ [extracellular] + NADH [cytoplasm]

11. Hydroxymethylglutaryl-CoA lyase, EC 4.1.3.4
   Hydroxymethylglutaryl-CoA → Acetoacetate + Acetyl-CoA  (cytoplasm)

12. acetoacetyl-CoA reductase reversible
   Acetoacetyl-CoA + H+ + NADPH → (S)-3-hydroxybutanoyl-CoA(4-) + NADP+  (cytoplasm)
   Genes: HMPREF0628_RS00210 or WP_004823755.1 or HMPREF0628_RS00210 or WP_004823755.1

13. (S)-3-Hydroxybutanoyl-coa[c] 3-epimerase, EC 5.1.2.3
   (S)-3-hydroxybutanoyl-CoA(4-) ⇌ (R)-3-hydroxybutanoyl-CoA(4-)  (cytoplasm)

Subsystem: Butanoate metabolism